L-lysine biosynthesis via DAP pathway in Shewanella insulae

Class: Amino-acid biosynthesis. Proteins placed by automatic annotation (unreviewed entries).

Sub-pathway: (S)-tetrahydrodipicolinate from L-aspartate
Step 1 of 4: aspartate kinase (EC 2.7.2.4). Genes: lysC (GNT65_15490, A0A6L7I0J0)
  L-aspartate + ATP = 4-phospho-L-aspartate + ADP [RHEA:23776]
Step 1 of 4: aspartate kinase (EC 2.7.2.4); homoserine dehydrogenase (EC 1.1.1.3). Genes: thrA (GNT65_05180, A0A6L7HUS3), GNT65_13515 (A0A6L7I076)
  L-aspartate + ATP = 4-phospho-L-aspartate + ADP [RHEA:23776]
  L-homoserine + NAD(+) = L-aspartate 4-semialdehyde + NADH + H(+) [RHEA:15757]
  L-homoserine + NADP(+) = L-aspartate 4-semialdehyde + NADPH + H(+) [RHEA:15761]
Step 2 of 4: aspartate-semialdehyde dehydrogenase (EC 1.2.1.11). Genes: asd (GNT65_17000, A0A6L7I198)
  L-aspartate 4-semialdehyde + phosphate + NADP(+) = 4-phospho-L-aspartate + NADPH + H(+) [RHEA:24284]
Step 3 of 4: 4-hydroxy-tetrahydrodipicolinate synthase (EC 4.3.3.7). Genes: dapA (GNT65_00840, A0A6L7HSX3), dapA (GNT65_10755, A0A6L7HXU6)
  L-aspartate 4-semialdehyde + pyruvate = (2S,4S)-4-hydroxy-2,3,4,5-tetrahydrodipicolinate + H2O + H(+) [RHEA:34171]
Step 4 of 4: 4-hydroxy-tetrahydrodipicolinate reductase (EC 1.17.1.8). Genes: dapB (GNT65_08235, A0A6L7HWC9)
  (S)-2,3,4,5-tetrahydrodipicolinate + NADP(+) + H2O = (2S,4S)-4-hydroxy-2,3,4,5-tetrahydrodipicolinate + NADPH + H(+) [RHEA:35331]
  (S)-2,3,4,5-tetrahydrodipicolinate + NAD(+) + H2O = (2S,4S)-4-hydroxy-2,3,4,5-tetrahydrodipicolinate + NADH + H(+) [RHEA:35323]

Sub-pathway: LL-2,6-diaminopimelate from (S)-tetrahydrodipicolinate (succinylase route)
Step 1 of 3: 2,3,4,5-tetrahydropyridine-2,6-dicarboxylate N-succinyltransferase (EC 2.3.1.117). Genes: dapD (GNT65_06210, A0A6L7HYN5)
  (S)-2,3,4,5-tetrahydrodipicolinate + succinyl-CoA + H2O = (S)-2-succinylamino-6-oxoheptanedioate + CoA [RHEA:17325]
Step 3 of 3: succinyl-diaminopimelate desuccinylase (EC 3.5.1.18). Genes: dapE (GNT65_00910, A0A6L7HSM3), dapE (GNT65_08500, A0A6L7HWH6)
  N-succinyl-(2S,6S)-2,6-diaminopimelate + H2O = (2S,6S)-2,6-diaminopimelate + succinate [RHEA:22608]

Sub-pathway: DL-2,6-diaminopimelate from LL-2,6-diaminopimelate
Step 1 of 1: diaminopimelate epimerase (EC 5.1.1.7). Genes: dapF (GNT65_20155, A0A6L7I535)
  (2S,6S)-2,6-diaminopimelate = meso-2,6-diaminopimelate [RHEA:15393]

Sub-pathway: L-lysine from DL-2,6-diaminopimelate
Step 1 of 1: diaminopimelate decarboxylase (EC 4.1.1.20). Genes: lysA (GNT65_20150, A0A6L7I3R8)
  meso-2,6-diaminopimelate + H(+) = L-lysine + CO2 [RHEA:15101]
